A KEGG organism pathway
Organism: Aminirod propionatiphilus (Prokaryotes > Bacteria > Synergistota > Aminirod)
The steps and any description are KEGG's general ones. This genome's genes are matched to them by orthology.

## Genes
* KIH16_02990: 3'-5' exoribonuclease [K02342; EC 2.7.7.7]
* dnaE (KIH16_07650): (GenBank) DNA polymerase III subunit alpha [K02337; EC 2.7.7.7]
* dnaX (KIH16_07655): (GenBank) DNA polymerase III subunit gamma/tau [K02343; EC 2.7.7.7]
* KIH16_08430: hypothetical protein [K02340; EC 2.7.7.7]
* dnaN (KIH16_00010): (GenBank) DNA polymerase III subunit beta [K02338; EC 2.7.7.7]
* dnaB (KIH16_04845): (GenBank) replicative DNA helicase [K02314; EC 5.6.2.3]
* dnaG (KIH16_09205): (GenBank) DNA primase [K02316; EC 2.7.7.101]
* KIH16_04825: single-stranded DNA-binding protein [K03111]
* KIH16_09855: ribonuclease HII [K03470; EC 3.1.26.4]
* KIH16_07755: DNA polymerase I [K02335; EC 2.7.7.7]
* ligA (KIH16_05225): (GenBank) NAD-dependent DNA ligase LigA [K01972; EC 6.5.1.2]

The pathway described above: DNA replication - Aminirod propionatiphilus
KEGG pathway aprp03030
Class: Genetic Information Processing > Replication and repair
